# Terpenoid backbone biosynthesis - Tinamus guttatus (white-throated tinamou)
KEGG pathway tgt00900
Organism: Tinamus guttatus (white-throated tinamou) (Eukaryotes > Animals > Birds > Palaeognathae)
The steps and any description are KEGG's general ones. This genome's genes are matched to them by orthology.
Only part of this genome's gene assignments is listed here.
Class: Metabolism > Metabolism of terpenoids and polyketides

Terpenoids, also known as isoprenoids, are a large class of natural products consisting of isoprene (C5) units. There are two biosynthetic pathways, the mevalonate pathway and the non-mevalonate pathway or the MEP/DOXP pathway, for the terpenoid building blocks: isopentenyl diphosphate (IPP) and dimethylallyl diphosphate (DMAPP). The action of prenyltransferases then generates higher-order building blocks: geranyl diphosphate (GPP), farsenyl diphosphate (FPP), and geranylgeranyl diphosphate (GGPP), which are the precursors of monoterpenoids (C10), sesquiterpenoids (C15), and diterpenoids (C20), respectively. Condensation of these building blocks gives rise to the precursors of sterols (C30) and carotenoids (C40). The MEP/DOXP pathway is absent in higher animals and fungi, but in green plants the MEP/DOXP and mevalonate pathways co-exist in separate cellular compartments. The MEP/DOXP pathway, operating in the plastids, is responsible for the formation of essential oil monoterpenes and linalyl acetate, some sesquiterpenes, diterpenes, and carotenoids and phytol. The mevalonate pathway, operating in the cytosol, gives rise to triterpenes, sterols, and most sesquiterpenes.

C10-C20 isoprenoid biosynthesis, non-plant eukaryotes (module M00367, complete in this genome)
Step 1: Dimethylallyl diphosphate + Isopentenyl diphosphate => Geranyl diphosphate. Dimethylallyl diphosphate + Isopentenyl diphosphate <=> Diphosphate + Geranyl diphosphate (R01658, EC 2.5.1.1). Catalysed by farnesyl diphosphate synthase: FDPS (104569172); geranylgeranyl diphosphate synthase, type III: GGPS1 (104573817), 104579724.
Step 2: Geranyl diphosphate + Isopentenyl diphosphate => trans,trans-Farnesyl diphosphate. Geranyl diphosphate + Isopentenyl diphosphate <=> Diphosphate + trans,trans-Farnesyl diphosphate (R02003, EC 2.5.1.10). Catalysed by farnesyl diphosphate synthase: FDPS; geranylgeranyl diphosphate synthase, type III: GGPS1, 104579724.
Step 3: trans,trans-Farnesyl diphosphate + Isopentenyl diphosphate => Geranylgeranyl diphosphate. trans,trans-Farnesyl diphosphate + Isopentenyl diphosphate <=> Diphosphate + Geranylgeranyl diphosphate (R02061, EC 2.5.1.29). Catalysed by geranylgeranyl diphosphate synthase, type III: GGPS1, 104579724.

C5 isoprenoid biosynthesis, mevalonate pathway (module M00095, partly present)
Step 1: Acetyl-CoA <=> Acetoacetyl-CoA. 2 Acetyl-CoA <=> CoA + Acetoacetyl-CoA (R00238, EC 2.3.1.9). Catalysed by acetyl-CoA C-acetyltransferase: ACAT2 (104578191), ACAT1 (104580952).
Step 2: Acetoacetyl-CoA + Acetyl-CoA => (S)-3-Hydroxy-3-methylglutaryl-CoA. (S)-3-Hydroxy-3-methylglutaryl-CoA + CoA <=> Acetyl-CoA + H2O + Acetoacetyl-CoA (R01978, EC 2.3.3.10). Catalysed by hydroxymethylglutaryl-CoA synthase: 104572753, HMGCS2 (104572767), HMGCS1 (104580860).
Step 3: (S)-3-Hydroxy-3-methylglutaryl-CoA => (R)-Mevalonate. (R)-Mevalonate + CoA + 2 NADP+ <=> (S)-3-Hydroxy-3-methylglutaryl-CoA + 2 NADPH + 2 H+ (R02082, EC 1.1.1.34). Catalysed by hydroxymethylglutaryl-CoA reductase (NADPH): HMGCR (104567556), 104571572.
Step 4: (R)-Mevalonate => (R)-5-Phosphomevalonate. ATP + (R)-Mevalonate <=> ADP + (R)-5-Phosphomevalonate (R02245, EC 2.7.1.36). Catalysed by mevalonate kinase: MVK (104570602).
Step 5: (R)-5-Phosphomevalonate => (R)-5-Diphosphomevalonate. Reaction R03245.
Step 6: (R)-5-Diphosphomevalonate => Isopentenyl diphosphate. Reaction R01121.
Step 7: Isopentenyl diphosphate <=> Dimethylallyl diphosphate (R01123, EC 5.3.3.2). Catalysed by isopentenyl-diphosphate Delta-isomerase: IDI1 (104567761).

Further reactions
  trans,trans-Farnesyl diphosphate => ditrans,polycis-Polyprenyl diphosphate. trans,trans-Farnesyl diphosphate + n Isopentenyl diphosphate <=> ditrans,polycis-Polyprenyl diphosphate + n Diphosphate (R05556, EC 2.5.1.87). Catalysed by ditrans,polycis-polyprenyl diphosphate synthase: DHDDS (104568616); dehydrodolichyl diphosphate syntase complex subunit NUS1: NUS1 (104568024).
  trans,trans-Farnesyl diphosphate => all-trans-Decaprenyl diphosphate. trans,trans-Farnesyl diphosphate + 7 Isopentenyl diphosphate <=> all-trans-Decaprenyl diphosphate + 7 Diphosphate (R09249, EC 2.5.1.91). Catalysed by decaprenyl-diphosphate synthase subunit 1: PDSS1 (104578669); decaprenyl-diphosphate synthase subunit 2: PDSS2 (104580853).
  trans,trans-Farnesyl diphosphate => S-Farnesyl protein. trans,trans-Farnesyl diphosphate + Protein-cysteine <=> S-Farnesyl protein + Diphosphate (R09844, EC 2.5.1.58). Catalysed by protein farnesyltransferase/geranylgeranyltransferase type-1 subunit alpha: FNTA (104572793).
  S-Farnesyl protein => Protein C-terminal S-farnesyl-L-cysteine. S-Farnesyl protein + H2O <=> Protein C-terminal S-farnesyl-L-cysteine + Peptide (R09845, EC 3.4.24.84). Catalysed by STE24 endopeptidase: ZMPSTE24 (104571760).
  Protein C-terminal S-farnesyl-L-cysteine => Protein C-terminal S-farnesyl-L-cysteine methyl ester. S-Adenosyl-L-methionine + Protein C-terminal S-farnesyl-L-cysteine <=> S-Adenosyl-L-homocysteine + Protein C-terminal S-farnesyl-L-cysteine methyl ester (R04496, EC 2.1.1.100). Catalysed by protein-S-isoprenylcysteine O-methyltransferase: ICMT (104570537).
  Farnesylcysteine => 2-trans,6-trans-Farnesal. Farnesylcysteine + Oxygen + H2O <=> 2-trans,6-trans-Farnesal + L-Cysteine + Hydrogen peroxide (R09562, EC 1.8.3.5, 1.8.3.6). Catalysed by prenylcysteine oxidase / farnesylcysteine lyase: 104568722, 104571457, 104578516.

Modules complete in this genome
  C10-C20 isoprenoid biosynthesis, non-plant eukaryotes (M00367)
